Organism: Halobacillus trueperi. Proteins placed by automatic annotation (unreviewed entries).

Sub-pathway: N(2)-acetyl-L-ornithine from L-glutamate
Step 1 of 4: amino-acid N-acetyltransferase (EC 2.3.1.1); glutamate N-acetyltransferase (EC 2.3.1.35). Genes: argJ (DYE48_10305, A0A3E0J983)
  L-glutamate + acetyl-CoA = N-acetyl-L-glutamate + CoA + H(+) [RHEA:24292]
  N(2)-acetyl-L-ornithine + L-glutamate = N-acetyl-L-glutamate + L-ornithine [RHEA:15349]
Step 2 of 4: acetylglutamate kinase (EC 2.7.2.8). Genes: argB (DYE48_10300, A0A3E0J9C9)
  N-acetyl-L-glutamate + ATP = N-acetyl-L-glutamyl 5-phosphate + ADP [RHEA:14629]
Step 3 of 4: N-acetyl-gamma-glutamyl-phosphate reductase (EC 1.2.1.38). Genes: argC (DYE48_10310, A0A3E0J978)
  N-acetyl-L-glutamate 5-semialdehyde + phosphate + NADP(+) = N-acetyl-L-glutamyl 5-phosphate + NADPH + H(+) [RHEA:21588]
Step 4 of 4: acetylornithine transaminase (EC 2.6.1.11). Genes: argD (DYE48_10295, A0A3E0J9K5)
  N(2)-acetyl-L-ornithine + 2-oxoglutarate = N-acetyl-L-glutamate 5-semialdehyde + L-glutamate [RHEA:18049]

Sub-pathway: carbamoyl phosphate from bicarbonate
Step 1 of 1: carbamoyl-phosphate synthase (glutamine-hydrolyzing) (EC 6.3.5.5). Genes: carA (DYE48_10290, A0A3E0J941), carA (DYE48_00110, A0A3E0JD34)
  hydrogencarbonate + L-glutamine + 2 ATP + H2O = carbamoyl phosphate + L-glutamate + 2 ADP + phosphate + 2 H(+) [RHEA:18633]
  L-glutamine + H2O = L-glutamate + NH4(+) [RHEA:15889]
Step 1 of 1: carbamoyl-phosphate synthase (glutamine-hydrolyzing) (EC 6.3.5.5); carbamoyl-phosphate synthase (ammonia) (EC 6.3.4.16). Genes: carB (DYE48_00105, A0A3E0JD19)
  hydrogencarbonate + L-glutamine + 2 ATP + H2O = carbamoyl phosphate + L-glutamate + 2 ADP + phosphate + 2 H(+) [RHEA:18633]
  hydrogencarbonate + NH4(+) + 2 ATP = carbamoyl phosphate + 2 ADP + phosphate + 2 H(+) [RHEA:18029]

Sub-pathway: L-arginine from L-ornithine and carbamoyl phosphate
Step 2 of 3: argininosuccinate synthase (EC 6.3.4.5). Genes: argG (DYE48_13100, A0A3E0J6T0)
  L-citrulline + L-aspartate + ATP = 2-(N(omega)-L-arginino)succinate + AMP + diphosphate + H(+) [RHEA:10932]
Step 3 of 3: argininosuccinate lyase (EC 4.3.2.1). Genes: argH (DYE48_13095, A0A3E0J6T8)
  2-(N(omega)-L-arginino)succinate = fumarate + L-arginine [RHEA:24020]

Not placed at a step:
Other members. Genes: argR (DYE48_03340, A0A3E0JC56)

Pathway: L-arginine biosynthesis (amino-acid biosynthesis) in Halobacillus trueperi.
